Gut microbiome atlas model msp_0705: Porphyrin and chlorophyll metabolism
Organism: unclassified Lachnoclostridium (metagenomic species pangenome msp_0705)
40 reactions.
The model file names no subsystems; reactions are grouped by the subsystem or pathway that their identifiers have in BiGG, VMH, KEGG or MetaCyc, so a group may be only a fragment of its pathway.

- 2 5-Aminolevulinate => 2 H2O + H+ + Porphobilinogen in the cytosol. 5-Aminolevulinate hydro-lyase(adding 5-aminolevulinate and (EC 4.2.1.24), no gene assigned.
- H2O + 4 Porphobilinogen => 4 NH3 + Hydroxymethylbilane in the cytosol. Porphobilinogen ammonia-lyase (polymerizing) (EC 2.5.1.61, 4.3.1.8), no gene assigned.
- Hydroxymethylbilane <=> H2O + UroporphyrinogenIII in the cytosol. Hydroxymethylbilane hydro-lyase(cyclizing) (EC 4.2.1.75), no gene assigned.
- 2 S-Adenosyl-L-methionine + UroporphyrinogenIII <=> 2 S-Adenosyl-homocysteine + 2 H+ + Precorrin 2 in the cytosol. S-Adenosyl-L-methionine:uroporphyrin-III C-methyltransferase (EC 2.1.1.107), no gene assigned.
- S-Adenosyl-L-methionine + H+ + Precorrin 2 <=> S-Adenosyl-homocysteine + Precorrin 3A in the cytosol. S-Adenosyl-L-methionine:precorrin-4 C20-methyltransferase (EC 2.1.1.130), no gene assigned.
- 2 S-Adenosyl-L-methionine + Precorrin 6B <=> CO2 + 2 S-Adenosyl-homocysteine + 2 H+ + Precorrin 8 in the cytosol. S-Adenosyl-L-methionine:1-precorrin-6Y C5,15-methyltransferase (EC 2.1.1.132), no gene assigned.
- S-Adenosyl-L-methionine + Precorrin 3B <=> S-Adenosyl-homocysteine + 2 H+ + Precorrin 4 in the cytosol. S-Adenosyl-L-methionine:precorrin-3B C17-methyltransferase (EC 2.1.1.131), no gene assigned.
- S-Adenosyl-L-methionine + Precorrin 4 <=> S-Adenosyl-homocysteine + H+ + Precorrin 5 in the cytosol. S-adenosyl-L-methionine:precorrin-4 C11 methyltransferase (EC 2.1.1.133), no gene assigned.
- S-Adenosyl-L-methionine + Cobalt-precorrin 3 <=> S-Adenosyl-homocysteine + H+ + Cobalt-precorrin 4 in the cytosol. precorrin-3B C17-methyltransferase (EC 2.1.1.131), no gene assigned.
- S-Adenosyl-L-methionine + Cobalt-precorrin 4 <=> S-Adenosyl-homocysteine + Cobalt-precorrin 5 in the cytosol. cobalt-precorrin-4 methyltransferase (EC 2.1.1.133), no gene assigned.
- S-Adenosyl-homocysteine + H+ + Cobalt-precorrin 6 => S-Adenosyl-L-methionine + Cobalt-precorrin 5B in the cytosol. rxn07587 (EC 2.1.1.195), no gene assigned.
- 2 S-Adenosyl-L-methionine + CoproporphyrinogenIII <=> 2 CO2 + 2 L-Methionine + ProtoporphyrinogenIX + 2 5'-Deoxyadenosine in the cytosol. coproporphyrinogen-III:S-adenosyl-L-methionine (EC 1.3.99.22), no gene assigned.
- S-Adenosyl-L-methionine + Cobalt-precorrin 2 <=> S-Adenosyl-homocysteine + Cobalt-factor III in the cytosol. S-adenosyl-L-methionine:cobalt-factor-II C20-methyltransferase (EC 2.1.1.151), no gene assigned.
- H+ + Acetaldehyde + Cobalt-precorrin 5B => H2O + Cobalt-precorrin 5 in the cytosol. rxn07586 (EC 3.7.1.12), no gene assigned.
- 4 H+ + UroporphyrinogenIII <=> 4 CO2 + CoproporphyrinogenIII in the cytosol. Uroporphyrinogen-III carboxy-lyase (EC 4.1.1.37), no gene assigned.
- 5-Aminolevulinate <=> L-Glutamate1-semialdehyde in the cytosol. (S)-4-Amino-5-oxopentanoate 4,5-aminomutase (EC 5.4.3.8), no gene assigned.
- NADPH + H+ + L-Glutamyl-tRNA-Glu <=> NADP + L-Glutamate1-semialdehyde + tRNA-Glu in the cytosol. L-glutamate-semialdehyde: NADP+ (EC 1.2.1.70), no gene assigned.
- ATP + L-Glutamate + H+ + tRNA-Glu => PPi + AMP + L-Glutamyl-tRNA-Glu in the cytosol. L-Glutamate:tRNA(Glu) ligase (AMP-forming) (EC 6.1.1.17, 6.1.1.24), no gene assigned.
- 2 H+ + Siroheme => Sirohydrochlorin + Fe2+ in the cytosol. S-Adenosyl-L-methionine:uroporphyrin-III C-methyltransferase (EC 4.99.1.4), no gene assigned.
- NADH + H+ + Sirohydrochlorin => NAD + Precorrin 2 in the cytosol. S-Adenosyl-L-methionine:uroporphyrin-III C-methyltransferase (EC 1.3.1.76, 2.1.1.107), no gene assigned.
- Protoporphyrin + Fe2+ => Heme + 2 H+ in the cytosol. Protoporphyrin ferro-lyase (EC 4.99.1.1), no gene assigned.
- Nicotinate ribonucleotide + Dimethylbenzimidazole <=> H+ + Niacin + alpha-Ribazole 5'-phosphate in the cytosol. Nicotinate-nucleotide:dimethylbenzimidazole (EC 2.4.2.21), no gene assigned.
- H2O + alpha-Ribazole 5'-phosphate => Phosphate + H+ + alpha-Ribazole in the cytosol. alpha-ribazole 5-phosphate phosphatase (EC 3.1.3.73), no gene assigned.
- alpha-Ribazole + Adenosylcobinamide-GDP <=> GMP + Calomide in the cytosol. Adenosylcobalamin 5'-phosphate synthase (EC 2.7.8.26), no gene assigned.
- ATP + Cbl <=> Calomide + Triphosphate in the cytosol. cob(I)alamin adenosyltransferase (EC 2.5.1.17), no gene assigned.
- Triphosphate + Adenosyl cobyrinate diamide => ATP + Cob(I)yrinate diamide in the cytosol. ATP:cob(I)yrinic acid-a,c-diamide Cobeta-adenosyltransferase (EC 2.5.1.17), no gene assigned.
- Triphosphate + Adenosyl cobinamide => ATP + Cobinamide in the cytosol. ATP:cobinamide Cobeta-adenosyltransferase (EC 2.5.1.17), no gene assigned.
- 4 H+ + UroporphyrinogenI <=> 4 CO2 + CoproporphyrinogenI in the cytosol. Uroporphyrinogen I carboxy-lyase (EC 4.1.1.37), no gene assigned.
- NADP + Precorrin 6B <=> NADPH + H+ + Precorrin 6A in the cytosol. precorrin-6Y:NADP+ oxidoreductase (EC 1.3.1.54), no gene assigned.
- 4 H2O + 4 ATP + 4 L-Glutamine + Adenosyl cobyrinate diamide <=> 4 ADP + 4 Phosphate + 4 L-Glutamate + 4 H+ + Adenosylcobyric acid in the cytosol. adenosylcobyric acid synthase (glutamine-hydrolysing) (EC 6.3.5.10), no gene assigned.
- 2 H2O + 2 ATP + 2 L-Glutamine + Hydrogenobyrinate <=> 2 ADP + 2 Phosphate + 2 L-Glutamate + 2 H+ + Hydrogenobyrinate diamide in the cytosol. rxn06887 (EC 6.3.5.9), no gene assigned.
- 2 H2O + 2 ATP + 2 L-Glutamine + Cobyrinate <=> 2 ADP + 2 Phosphate + 2 L-Glutamate + 2 H+ + Cob(II)yrinate diamide in the cytosol. rxn06979 (EC 6.3.1.-), no gene assigned.
- ATP + (R)-1-Aminopropan-2-yl phosphate + Adenosylcobyric acid <=> ADP + Phosphate + 2 H+ + Adenosyl cobinamide phosphate in the cytosol. adenosylcobyric acid:(R)-1-aminopropan-2-yl phosphate ligase (EC 6.3.1.10), no gene assigned.
- ADP + H+ + Adenosyl cobinamide phosphate => ATP + Adenosyl cobinamide in the cytosol. Adenosyl cobinamide kinase (EC 2.7.1.156), no gene assigned.
- ADP + Phosphate + H+ + Adenosyl cobinamide => ATP + 1-Aminopropan-2-ol + Adenosylcobyric acid in the cytosol. adenosylcobyric acid:(R)-1-aminopropan-2-ol ligase (ADP-forming) (EC 6.3.1.10), no gene assigned.
- GTP + H+ + Adenosyl cobinamide phosphate <=> PPi + Adenosylcobinamide-GDP in the cytosol. Adenosyl cobinamide phosphate guanyltransferase (EC 2.7.7.62), no gene assigned.
- GDP + H+ + Adenosyl cobinamide phosphate => GTP + Adenosyl cobinamide in the cytosol. rxn04413 (EC 2.7.1.156), no gene assigned.
- Cobalt-precorrin 2 => 2 H+ + Co2+ + Sirohydrochlorin in the cytosol. sirohydrochlorin cobalt-lyase (EC 4.99.1.3), no gene assigned.
- NADPH + H+ + Cobalt-precorrin 6 <=> NADP + Cobalt-precorrin 6B in the cytosol. precorrin-6A reductase (EC 1.3.1.54), no gene assigned.
- H+ + L-Threonine phosphate => CO2 + (R)-1-Aminopropan-2-yl phosphate in the cytosol. L-threonine-O-3-phosphate carboxy-lyase (EC 4.1.1.81), no gene assigned.